A KEGG organism pathway
Organism: Mycolicibacterium thermoresistibile (Prokaryotes > Bacteria > Actinomycetota > Mycolicibacterium)
Projected from a reference pathway through KEGG orthologs, so not all of it need apply to this organism.

## Genes
  hdhA_1 (4412656_03807): dehydrogenase of uncharacterised specificity, short-chain alcohol dehydrogenase like protein [K00076; EC 1.1.1.159]
  hdhA_2 (4412656_04008): short chain dehydrogenase [K00076; EC 1.1.1.159]
  fadD_2 (4412656_00248): AMP-dependent synthetase and ligase [K15868; EC 6.2.1.7]

## Compounds on the reference map, across all species
Cholic acid; Glycocholate; Chenodeoxycholate; Lithocholic acid; Deoxycholic acid; Taurocholate; Chenodeoxycholoyl-CoA; Taurochenodeoxycholate; Glycochenodeoxycholate; Ursodiol; Murideoxycholate; Hyodeoxycholate; Ursocholate; 12-Epideoxycholic acid; alpha-Muricholate; Hyocholate; Vulpecholate; alpha-Phocaecholic acid; beta-Phocaecholate; Bitocholate; Isolithocholate; Isochenodeoxycholate; Isoursodeoxycholate; Allochenodeoxycholate; Avicholate; Haemulcholate; Allodeoxycholate; Ursodeoxycholoyl-CoA; beta-Muricholate; omega-Muricholate; Allocholic acid; 3beta,12alpha-Dihydroxy-5beta-cholanoate; Alloavicholate; Avideoxycholate; Cygnocholate; Lithocholoyl-CoA

Name of this pathway: Secondary bile acid biosynthesis - Mycolicibacterium thermoresistibile
KEGG pathway mthn00121
Class: Metabolism > Lipid metabolism

The secondary bile acids are derived from the primary bile acids by the enzymatic action of intestinal bacteria through the process of deconjugation and dehydroxylation. The secondary bile acids in humans include deoxycholic acid and lithocholic acid, formed from the 7alpha-dehydroxylation of cholic acid and chenodeoxycholic acid, respectively.
